Pathway: Selenocompound metabolism - Cetobacterium somerae
KEGG pathway csom00450
Organism: Cetobacterium somerae (Prokaryotes > Bacteria > Fusobacteriota > Cetobacterium)
Genes are placed on KEGG's reference pathway by orthology. The organism may not use every step.
Class: Metabolism > Metabolism of other amino acids

[Reactions]
  L-Seryl-tRNA(Sec) + Selenophosphoric acid => L-Selenocysteinyl-tRNA(Sec). L-Seryl-tRNA(Sec) + Selenophosphoric acid <=> L-Selenocysteinyl-tRNA(Sec) + Orthophosphate (R08219, EC 2.9.1.1). Catalysed by L-seryl-tRNA(Ser) seleniumtransferase: selA (MKD34_03610).
  L-Selenocystathionine => Selenohomocysteine. L-Selenocystathionine + H2O <=> Selenohomocysteine + Ammonia + Pyruvate (R04941, EC 4.4.1.13). Catalysed by cysteine-S-conjugate beta-lyase: MKD34_04960, MKD34_09515, MKD34_10760.
  L-Selenomethionine => Methaneselenol. L-Selenomethionine + H2O <=> Methaneselenol + Ammonia + 2-Oxobutanoate (R04770, EC 4.4.1.11). Catalysed by methionine-gamma-lyase: megL (MKD34_00495).
  L-Selenomethionine => Selenomethionyl-tRNA(Met). ATP + L-Selenomethionine + tRNA(Met) <=> AMP + Diphosphate + Selenomethionyl-tRNA(Met) (R04773, EC 6.1.1.10). Catalysed by methionyl-tRNA synthetase: metG (MKD34_06575).
  Selenate => Selenite. Selenite + H2O + Ferricytochrome c <=> Selenate + Ferrocytochrome c (R07229, EC 1.97.1.9). Catalysed by putative selenate reductase molybdopterin-binding subunit: MKD34_11635; putative selenate reductase FAD-binding subunit: MKD34_11640.
  Selenite => Hydrogen selenide. Hydrogen selenide + 3 NADP+ + 3 H2O <=> Selenite + 3 NADPH + 5 H+ (R03596, EC 1.8.1.9). Catalysed by thioredoxin reductase (NADPH): trxB (MKD34_04040), MKD34_05630, MKD34_06105, MKD34_12380.
  Methylselenic acid => Methaneselenol. 2 NADPH + 2 H+ + Methylselenic acid <=> 2 NADP+ + 2 H2O + Methaneselenol (R09372, EC 1.8.1.9). Catalysed by thioredoxin reductase (NADPH): trxB, MKD34_05630, MKD34_06105, MKD34_12380.
